Vesicle trafficking > anterograde trafficking > Coat protein II (COPII) coatomer machinery > coat protein recruiting > guanyl-nucleotide exchange factor (Sec12)
Lotus japonicus, MapMan bin assignment (MapMan store resource 543)

Identifier: 22.1.1.2.2
Parent bin: Vesicle trafficking > anterograde trafficking > Coat protein II (COPII) coatomer machinery > coat protein recruiting

Genes assigned to this bin (1):
- lotjagi5g1v0228000
